Mannose type O-glycan biosynthesis - Ostrea edulis (European flat oyster)
KEGG pathway oed00515
Organism: Ostrea edulis (European flat oyster) (Eukaryotes > Animals > other Protostomes > Mollusks)
Derived from the reference map by orthology, which does not show that the pathway is active here.
Class: Metabolism > Glycan biosynthesis and metabolism

O-glycan biosynthesis, mannose type (core M3) (module M00872, complete in this genome)
1) Dolichyl phosphate D-mannose + [Protein]-L-serine => (Man)1 (Ser/Thr)1. Dolichyl phosphate D-mannose + [Protein]-L-serine <=> Dolichyl phosphate + G13027 (R07620, EC 2.4.1.109). Catalysed by dolichyl-phosphate-mannose-protein mannosyltransferase: 125650612, 125679055.
2) (Man)1 (Ser/Thr)1 => (GlcNAc)1 (Man)1 (Ser/Thr)1. UDP-N-acetyl-D-glucosamine + G13027 <=> UDP + G13087 (R11407, EC 2.4.1.312). Catalysed by protein O-mannose beta-1,4-N-acetylglucosaminyltransferase: 125663811.
3) (GlcNAc)1 (Man)1 (Ser/Thr)1 => O-mannose core M3. G13087 + UDP-N-acetyl-D-galactosamine <=> O-mannose core M3 + UDP (R12292, EC 2.4.1.313). Catalysed by beta-1,3-N-acetylgalactosaminyltransferase 2: 125659768.
4) O-mannose core M3 => Phospho-core M3. O-mannose core M3 + ATP <=> Phospho-core M3 + ADP (R12293, EC 2.7.1.183). Catalysed by glycoprotein-mannosyl O6-kinase: 125658888, 125659771.
5) New starting compound: CTP + D-Ribitol 5-phosphate => CDP-ribitol. CTP + D-Ribitol 5-phosphate <=> Diphosphate + CDP-ribitol (R02921, EC 2.7.7.40). Catalysed by D-ribitol-5-phosphate cytidylyltransferase: 125647618.
6) CDP-ribitol + Phospho-core M3 => (GalNAc)1 (GlcNAc)1 (Man)1 (Rib-ol)1 (P)2 (Ser/Thr)1. Phospho-core M3 + CDP-ribitol <=> G13093 + CMP (R12294, EC 2.7.8.-). Catalysed by fukutin: 125669495.
7) (GalNAc)1 (GlcNAc)1 (Man)1 (Rib-ol)1 (P)2 (Ser/Thr)1 => (GalNAc)1 (GlcNAc)1 (Man)1 (Rib-ol)2 (P)3 (Ser/Thr)1. G13093 + CDP-ribitol <=> G13094 + CMP (R12295, EC 2.7.8.-). Catalysed by fukutin-related protein: 125649808.
8) (GalNAc)1 (GlcNAc)1 (Man)1 (Rib-ol)2 (P)3 (Ser/Thr)1 => (GalNAc)1 (GlcNAc)1 (Man)1 (Rib-ol)2 (Xyl)1 (P)3 (Ser/Thr)1. UDP-D-xylose + G13094 <=> UDP + G13095 (R12244, EC 2.4.2.61). Catalysed by alpha-dystroglycan beta1,4-xylosyltransferase: 125654020.
9) (GalNAc)1 (GlcNAc)1 (Man)1 (Rib-ol)2 (Xyl)1 (P)3 (Ser/Thr)1 => (GalNAc)1 (GlcA)1 (GlcNAc)1 (Man)1 (Rib-ol)2 (Xyl)1 (P)3 (Ser/Thr)1. G13095 + UDP-D-glucuronate <=> G13096 + UDP (R12296, EC 2.4.1.-). Catalysed by beta-1,4-glucuronyltransferase 1: 125650271.
10) (GalNAc)1 (GlcA)1 (GlcNAc)1 (Man)1 (Rib-ol)2 (Xyl)1 (P)3 (Ser/Thr)1 => (GalNAc)1 (GlcA)1 (GlcNAc)1 (Man)1 (Rib-ol)2 (Xyl)2 (P)3 (Ser/Thr)1. G13096 + UDP-D-xylose <=> G13097 + UDP (R12297, EC 2.4.2.-). Catalysed by glycosyltransferase-like protein LARGE: 125682959.
11) (GalNAc)1 (GlcA)1 (GlcNAc)1 (Man)1 (Rib-ol)2 (Xyl)2 (P)3 (Ser/Thr)1 => (GalNAc)1 (GlcA)2 (GlcNAc)1 (Man)1 (Rib-ol)2 (Xyl)2 (P)3 (Ser/Thr)1. G13097 + UDP-D-glucuronate <=> G13098 + UDP (R12298, EC 2.4.1.-). Catalysed by glycosyltransferase-like protein LARGE: 125682959.

Further reactions
  (Man)1 (Ser/Thr)1 => (GlcNAc)1 (Man)1 (Ser/Thr)1. UDP-N-acetyl-D-glucosamine + G13027 <=> UDP + G13026 (R07619, EC 2.4.1.-). Catalysed by beta-1,2-N-acetylglucosaminyltransferase: 125671289.

Other genes on the map
  125647206: beta-1,4-galactosyltransferase 1-like isoform X1 [K07966; EC 2.4.1.22, 2.4.1.90, 2.4.1.38, 2.4.1.-]
  125671426: beta-1,4-N-acetylgalactosaminyltransferase bre-4-like [K07966; EC 2.4.1.22, 2.4.1.90, 2.4.1.38, 2.4.1.-]
  125675745: beta-1,4-N-acetylgalactosaminyltransferase bre-4-like [K07966; EC 2.4.1.22, 2.4.1.90, 2.4.1.38, 2.4.1.-]
  125675797: beta-1,4-galactosyltransferase 1-like isoform X1 [K07966; EC 2.4.1.22, 2.4.1.90, 2.4.1.38, 2.4.1.-]
  130046572: beta-1,4-galactosyltransferase 1-like isoform X1 [K07966; EC 2.4.1.22, 2.4.1.90, 2.4.1.38, 2.4.1.-]
  130052288: beta-1,4-galactosyltransferase 1-like [K07966; EC 2.4.1.22, 2.4.1.90, 2.4.1.38, 2.4.1.-]
  130052339: beta-1,4-galactosyltransferase 1-like isoform X1 [K07966; EC 2.4.1.22, 2.4.1.90, 2.4.1.38, 2.4.1.-]
  125646956: beta-1,4-N-acetylgalactosaminyltransferase bre-4-like [K07968; EC 2.4.1.90, 2.4.1.38, 2.4.1.-]
  125652820: beta-1,4-N-acetylgalactosaminyltransferase bre-4-like isoform X1 [K07968; EC 2.4.1.90, 2.4.1.38, 2.4.1.-]
  125660427: beta-1,4-N-acetylgalactosaminyltransferase bre-4-like [K07968; EC 2.4.1.90, 2.4.1.38, 2.4.1.-]
  125676023: beta-1,4-N-acetylgalactosaminyltransferase bre-4-like [K07968; EC 2.4.1.90, 2.4.1.38, 2.4.1.-]
  125682227: beta-1,4-N-acetylgalactosaminyltransferase bre-4-like isoform X1 [K07968; EC 2.4.1.90, 2.4.1.38, 2.4.1.-]
  125661321: alpha-(1,3)-fucosyltransferase C-like [K03663; EC 2.4.1.152]

Modules complete in this genome
  O-glycan biosynthesis, mannose type (core M3) (M00872)
